Thyroid cancer - Enhydra lutris kenyoni (northern sea otter)
KEGG pathway elk05216
Organism: Enhydra lutris kenyoni (northern sea otter) (Eukaryotes > Animals > Mammals > Carnivora)
Genes are placed on KEGG's reference pathway by orthology. The organism may not use every step.
Class: Human Diseases > Cancer: specific types

Interactions and regulation (reference wiring, genes placed by orthology):
111145007 [RET]/111144710 [CCDC6]/111144880 [NCOA4] acts indirectly on 111140316 [HRAS]/111159984 [KRAS]/111143238 [NRAS].
111140316 [HRAS]/111159984 [KRAS]/111143238 [NRAS] activates 111151941 [BRAF].
111151941 [BRAF] activates 111153158 [MAP2K1]/111161815 [MAP2K2] by phosphorylation.
111153158 [MAP2K1]/111161815 [MAP2K2] activates 111142759 [ERK]/111162236 [ERK] by phosphorylation.
TFG group (TFG, 111138872 [NTRK1], 111138967 [TPM3], 111150655 [TPR]) acts indirectly on 111140316 [HRAS]/111159984 [KRAS]/111143238 [NRAS].
111144031 [NR1C3]/111158488 [PAX8] binds 111146039 [RXRA]/111152195 [RXRB]/111151020 [RXRG].
111161133 [TP53] has lost its interaction with 111147618 [CDKN1A], 111143201 [GADD45]/111153625 [GADD45]/111161789 [GADD45], 111160657 [BAX], 111152355 [BAK], 111150113 [DDB2] and 111148313 [POLK].
111159001 [CTNNB1] dissociates from 111152800 [CDH1]/111152817 [CDH1].
111159001 [CTNNB1] activates 111141244 [TCF7] group (111141244 [TCF7], 111148131 [TCF7L1], 111145217 [TCF7L2], 111154120 [LEF1]).
111141244 [TCF7] group induces expression of 111146783 [MYC] and 111149458 [CCND1].

Genes:
111159001: catenin beta 1 [K02105]
111160657: apoptosis regulator BAX isoform X1 [K02159]
111141244: transcription factor 7 [K02620]
111140316: GTPase HRas isoform X1 [K02833]
111138872: high affinity nerve growth factor receptor isoform X1 [K03176; EC 2.7.10.1]
111148313: DNA polymerase kappa [K03511; EC 2.7.7.7]
111151941: serine/threonine-protein kinase B-raf isoform X1 [K04365; EC 2.7.11.1]
111153158: dual specificity mitogen-activated protein kinase kinase 1 [K04368; EC 2.7.12.2]
111161815: dual specificity mitogen-activated protein kinase kinase 2 [K04369; EC 2.7.12.2]
111142759: mitogen-activated protein kinase 1 [K04371; EC 2.7.11.24]
111162236: LOW QUALITY PROTEIN: mitogen-activated protein kinase 3 [K04371; EC 2.7.11.24]
111146783: Myc proto-oncogene protein [K04377]
111143201: growth arrest and DNA damage-inducible protein GADD45 alpha isoform X1 [K04402]
111153625: growth arrest and DNA damage-inducible protein GADD45 gamma [K04402]
111161789: growth arrest and DNA damage-inducible protein GADD45 beta [K04402]
111161133: cellular tumor antigen p53 [K04451]
111148131: transcription factor 7-like 1 [K04490]
111145217: transcription factor 7-like 2 [K04491]
111154120: lymphoid enhancer-binding factor 1 [K04492]
111149458: G1/S-specific cyclin-D1 [K04503]
111145007: proto-oncogene tyrosine-protein kinase receptor Ret [K05126; EC 2.7.10.1]
111152800: LOW QUALITY PROTEIN: cadherin-1-like [K05689]
111152817: cadherin-1 isoform X1 [K05689]
111147618: cyclin-dependent kinase inhibitor 1A [K06625]
111159984: GTPase KRas isoform X1 [K07827]
111143238: GTPase NRas [K07828]
111146039: retinoic acid receptor RXR-alpha [K08524]
111152195: retinoic acid receptor RXR-beta isoform X1 [K08525]
111151020: retinoic acid receptor RXR-gamma isoform X1 [K08526]
111144031: peroxisome proliferator-activated receptor gamma [K08530]
111144710: coiled-coil domain-containing protein 6 [K09288]
111144880: nuclear receptor coactivator 4 isoform X1 [K09289]
111138967: tropomyosin alpha-3 chain isoform X1 [K09290]
111150655: nucleoprotein TPR isoform X1 [K09291]
TFG (111147863): protein TFG [K09292]
111158488: paired box protein Pax-8 isoform X1 [K09293]
111150113: DNA damage-binding protein 2 isoform X1 [K10140]
111152355: bcl-2 homologous antagonist\/killer [K14021]
